L-histidine biosynthesis in Jatropha curcas

Class: Amino-acid biosynthesis. Proteins placed by automatic annotation (unreviewed entries).

Sub-pathway: L-histidine from 5-phospho-alpha-D-ribose 1-diphosphate
Step 1 of 9: ATP phosphoribosyltransferase (EC 2.4.2.17). Genes: JCGZ_00214 (A0A067L1W5)
  1-(5-phospho-beta-D-ribosyl)-ATP + diphosphate = 5-phospho-alpha-D-ribose 1-diphosphate + ATP [RHEA:18473]
Step 3 of 9: phosphoribosyl-AMP cyclohydrolase (EC 3.5.4.19); phosphoribosyl-ATP diphosphatase (EC 3.6.1.31). Genes: JCGZ_26891 (A0A067L3R8)
  1-(5-phospho-beta-D-ribosyl)-5'-AMP + H2O = 1-(5-phospho-beta-D-ribosyl)-5-[(5-phospho-beta-D-ribosylamino)methylideneamino]imidazole-4-carboxamide [RHEA:20049]
  1-(5-phospho-beta-D-ribosyl)-ATP + H2O = 1-(5-phospho-beta-D-ribosyl)-5'-AMP + diphosphate + H(+) [RHEA:22828]
Step 4 of 9: 1-(5-phosphoribosyl)-5-[(5-phosphoribosylamino)methylideneamino]imidazole-4-carboxamide isomerase (EC 5.3.1.16). Genes: JCGZ_06751 (A0A067KMG7)
  1-(5-phospho-beta-D-ribosyl)-5-[(5-phospho-beta-D-ribosylamino)methylideneamino]imidazole-4-carboxamide = 5-[(5-phospho-1-deoxy-D-ribulos-1-ylimino)methylamino]-1-(5-phospho-beta-D-ribosyl)imidazole-4-carboxamide [RHEA:15469]
Step 5 of 9: imidazole glycerol-phosphate synthase (EC 4.3.2.10); glutaminase (EC 3.5.1.2). Genes: JCGZ_00913 (A0A067KSG0)
  5-[(5-phospho-1-deoxy-D-ribulos-1-ylimino)methylamino]-1-(5-phospho-beta-D-ribosyl)imidazole-4-carboxamide + L-glutamine = D-erythro-1-(imidazol-4-yl)glycerol 3-phosphate + 5-amino-1-(5-phospho-beta-D-ribosyl)imidazole-4-carboxamide + L-glutamate + H(+) [RHEA:24793]
  L-glutamine + H2O = L-glutamate + NH4(+) [RHEA:15889]
Step 6 of 9: imidazoleglycerol-phosphate dehydratase (EC 4.2.1.19). Genes: JCGZ_02170 (A0A067KVK6)
  D-erythro-1-(imidazol-4-yl)glycerol 3-phosphate = 3-(imidazol-4-yl)-2-oxopropyl phosphate + H2O [RHEA:11040]
Step 8 of 9: histidinol-phosphatase (EC 3.1.3.15). Genes: JCGZ_26774 (A0A067KZZ8)
  L-histidinol phosphate + H2O = L-histidinol + phosphate [RHEA:14465]
Step 9 of 9: histidinol dehydrogenase (EC 1.1.1.23). Genes: JCGZ_09208 (A0A067KRK1)
  L-histidinol + 2 NAD(+) + H2O = L-histidine + 2 NADH + 3 H(+) [RHEA:20641]
